Organism: Triticum dicoccoides
Source: MapMan bin assignment (PLAZA 5.0)

Genes assigned to this bin (2):
- LOC119293269 (protein CHUP1, chloroplastic-like)
- LOC119349669 (protein CHUP1, chloroplastic-like)

MapMan bin: Cytoskeleton organisation > plastid movement > motility factor (CHUP)
Identifier: 20.5.1
Parent bin: Cytoskeleton organisation > plastid movement
